Biotin biosynthesis in Evtepia gabavorous

Class: Cofactor biosynthesis. Proteins placed by automatic annotation (unreviewed entries).

Sub-pathway: 7,8-diaminononanoate from 8-amino-7-oxononanoate (SAM route)
Step 1 of 1: adenosylmethionine--8-amino-7-oxononanoate transaminase (EC 2.6.1.62). Genes: bioA (DV520_02175, A0A3E2B615)
  (8S)-8-amino-7-oxononanoate + S-adenosyl-L-methionine = S-adenosyl-4-methylsulfanyl-2-oxobutanoate + (7R,8S)-7,8-diammoniononanoate [RHEA:16861]

Sub-pathway: biotin from 7,8-diaminononanoate
Step 1 of 2: dethiobiotin synthase (EC 6.3.3.3). Genes: bioD (DV520_02170, A0A3E2B604)
  (7R,8S)-7,8-diammoniononanoate + CO2 + ATP = (4R,5S)-dethiobiotin + ADP + phosphate + 3 H(+) [RHEA:15805]
  (7R,8S)-8-amino-7-(carboxyamino)nonanoate + ATP = (4R,5S)-dethiobiotin + ADP + phosphate + H(+) [RHEA:63684]
Step 2 of 2: biotin synthase (EC 2.8.1.6). Genes: bioB (DV520_02165, A0A3E2B6C0)
  (4R,5S)-dethiobiotin + (sulfur carrier)-SH + 2 reduced [2Fe-2S]-[ferredoxin] + 2 S-adenosyl-L-methionine = (sulfur carrier)-H + biotin + 2 5'-deoxyadenosine + 2 L-methionine + 2 oxidized [2Fe-2S]-[ferredoxin] [RHEA:22060]
